Butanoate metabolism in Candidatus Syntrophocurvum alkaliphilum

Class: Lipid metabolism. Proteins placed by automatic annotation (unreviewed entries).

Member. Genes: SYNTR_0062 (A0A6I6DB12), SYNTR_1505 (A0A6I6DBK4), SYNTR_1051 (A0A6I6DIC4)
  butanoate + acetyl-CoA = butanoyl-CoA + acetate [RHEA:30071]
Other members. Genes: SYNTR_0059 (A0A6I6DCN2), SYNTR_0065 (A0A6I6DDG8), SYNTR_0730 (A0A6I6DG22)
